Organism: Roseomonas gilardii U14-5, genome GCF_001941945.1 (Alphaproteobacteria); 9 of 9 orthologous groups of one pathway present.

- LpxA, Acyl-[acyl carrier protein]--UDP-N-acetylglucosamine O-acyltransferase (COG1043; EC 2.3.1.129): RGI145_RS10360 (WP_075798264.1, 277 aa)
  a (3R)-hydroxyacyl-[ACP] + UDP-N-acetyl-alpha-D-glucosamine = a UDP-3-O-[(3R)-3-hydroxyacyl]-N-acetyl-alpha-D-glucosamine + holo-[ACP]
- LpxC, UDP-3-O-acyl-N-acetylglucosamine deacetylase (COG0774; EC 3.5.1.108): RGI145_RS13495 (WP_156878536.1, 318 aa)
  a UDP-3-O-[(3R)-3-hydroxyacyl]-N-acetyl-alpha-D-glucosamine + H2O = a UDP-3-O-[(3R)-3-hydroxyacyl]-alpha-D-glucosamine + acetate
- LpxD, UDP-3-O-[3-hydroxymyristoyl] glucosamine N-acyltransferase (COG1044; EC 2.3.1.191): RGI145_RS03790 (WP_083670367.1, 212 aa), RGI145_RS10370 (WP_075798265.1, 345 aa)
  a UDP-3-O-[(3R)-3-hydroxyacyl]-alpha-D-glucosamine + a (3R)-hydroxyacyl-[ACP] = a UDP-2-N,3-O-bis[(3R)-3-hydroxyacyl]-alpha-D-glucosamine + holo-[ACP] + H(+)
- LpxB, Lipid A disaccharide synthetase (COG0763; EC 2.4.1.182): RGI145_RS10695 (WP_075798315.1, 409 aa)
  a lipid X + a UDP-2-N,3-O-bis[(3R)-3-hydroxyacyl]-alpha-D-glucosamine = a lipid A disaccharide + UDP + H(+)
- LpxK, Tetraacyldisaccharide-1-P 4'-kinase (Lipid A 4'-kinase) (COG1663; EC 2.7.1.130): RGI145_RS19330 (WP_075799659.1, 329 aa)
  a lipid A disaccharide + ATP = a lipid IVA + ADP + H(+)
- KdsA, 3-deoxy-D-manno-octulosonic acid (KDO) 8-phosphate synthase (COG2877; EC 2.5.1.55): RGI145_RS09105 (WP_075798108.1, 278 aa)
  D-arabinose 5-phosphate + phosphoenolpyruvate + H2O = 3-deoxy-alpha-D-manno-2-octulosonate-8-phosphate + phosphate
- KdsB, CMP-2-keto-3-deoxyoctulosonic acid synthetase (COG1212; EC 2.7.7.38): RGI145_RS01495 (WP_075796939.1, 243 aa)
  3-deoxy-alpha-D-manno-oct-2-ulosonate + CTP = CMP-3-deoxy-beta-D-manno-octulosonate + diphosphate
- KdtA, 3-deoxy-D-manno-octulosonic-acid transferase (COG1519; EC 2.4.99.12;EC 2.4.99.13): RGI145_RS19335 (WP_075799660.1, 446 aa)
  a lipid IVA + CMP-3-deoxy-beta-D-manno-octulosonate = an alpha-Kdo-(2->6)-lipid IVA + CMP + H(+); an alpha-Kdo-(2->6)-lipid IVA + CMP-3-deoxy-beta-D-manno-octulosonate = an alpha-Kdo-(2->4)-alpha-Kdo-(2->6)-lipid IVA + CMP + H(+)
- LpxP, Palmitoleoyl-ACP: Kdo2-lipid-IV acyltransferase (COG1560; EC 2.3.1.242): RGI145_RS05770 (WP_075797613.1, 310 aa)
  (9Z)-hexadecenoyl-[ACP] + alpha-Kdo-(2->4)-alpha-Kdo-(2->6)-lipid IVA (E. coli) = (9Z)-hexadecenoyl-(Kdo)2-lipid IVA (E. coli) + holo-[ACP]

Pathway or system: Lipid A biosynthesis.
